A KEGG organism pathway
Organism: Sandaracinobacteroides saxicola (Prokaryotes > Bacteria > Alphaproteobacteria > Sandaracinobacteroides)
Derived from the reference map by orthology, which does not show that the pathway is active here.

## Reactions
* 3-Hydroxy-L-kynurenine => 3-Hydroxyanthranilate. 3-Hydroxy-L-kynurenine + H2O <=> 3-Hydroxyanthranilate + L-Alanine (R02668, EC 3.7.1.3). Catalysed by kynureninase: H3309_04505.
* 3-Hydroxyanthranilate => Cinnavalininate. 2 3-Hydroxyanthranilate + 4 Oxygen <=> Cinnavalininate + 2 Superoxide + 2 Hydrogen peroxide + 2 H+ (R02670, EC 1.11.1.6). Catalysed by catalase: H3309_06870.
* Indole-3-acetaldehyde => Indole-3-acetate. Indole-3-acetaldehyde + NAD+ + H2O <=> Indole-3-acetate + NADH + H+ (R02678, EC 1.2.1.3). Catalysed by aldehyde dehydrogenase (NAD+): H3309_11305.
* (Indol-3-yl)acetamide => Indole-3-acetate. (Indol-3-yl)acetamide + H2O <=> Indole-3-acetate + Ammonia (R03096, EC 3.5.1.4). Catalysed by amidase: H3309_04370, H3309_11585.
* 3-Indoleacetonitrile => Indole-3-acetate. 3-Indoleacetonitrile + 2 H2O <=> Indole-3-acetate + Ammonia (R03093, EC 3.5.5.1). Catalysed by nitrilase: H3309_08425.
* L-Formylkynurenine => Formylanthranilate. L-Formylkynurenine + H2O <=> Formylanthranilate + L-Alanine (R03936, EC 3.7.1.3). Catalysed by kynureninase: H3309_04505.
* L-Kynurenine => Anthranilate. L-Kynurenine + H2O <=> Anthranilate + L-Alanine (R00987, EC 3.7.1.3). Catalysed by kynureninase: H3309_04505.
* 3-Hydroxykynurenamine => 4,8-Dihydroxyquinoline. 3-Hydroxykynurenamine + Oxygen <=> 4,8-Dihydroxyquinoline + Ammonia + Hydrogen peroxide (R04907, EC 1.4.3.4). Catalysed by monoamine oxidase: H3309_02750.
* 2-Oxoadipate => Glutaryl-CoA. 2-Oxoadipate + CoA + NAD+ <=> Glutaryl-CoA + CO2 + NADH + H+ (R01933, EC 1.2.1.-). Catalysed by dihydrolipoyl dehydrogenase: lpdA (H3309_03380), lpdA (H3309_15930); 2-oxoglutarate dehydrogenase E2 component (dihydrolipoamide succinyltransferase): odhB (H3309_15945).
* Glutaryl-CoA => Crotonoyl-CoA. Glutaryl-CoA + Electron-transferring flavoprotein <=> Crotonoyl-CoA + Reduced electron-transferring flavoprotein + CO2 (R02488, EC 1.3.8.6). Catalysed by glutaryl-CoA dehydrogenase: H3309_00120.
* Crotonoyl-CoA => (S)-3-Hydroxybutanoyl-CoA. (S)-3-Hydroxybutanoyl-CoA <=> Crotonoyl-CoA + H2O (R03026, EC 4.2.1.17). Catalysed by enoyl-CoA hydratase: H3309_14785; 3-hydroxyacyl-CoA dehydrogenase / enoyl-CoA hydratase / 3-hydroxybutyryl-CoA epimerase: H3309_07340.
* (S)-3-Hydroxybutanoyl-CoA => Acetoacetyl-CoA. (S)-3-Hydroxybutanoyl-CoA + NAD+ <=> Acetoacetyl-CoA + NADH + H+ (R01975, EC 1.1.1.35). Catalysed by 3-hydroxyacyl-CoA dehydrogenase / enoyl-CoA hydratase / 3-hydroxybutyryl-CoA epimerase: H3309_07340.
* Acetoacetyl-CoA => Acetyl-CoA. 2 Acetyl-CoA <=> CoA + Acetoacetyl-CoA (R00238, EC 2.3.1.9). Catalysed by acetyl-CoA C-acetyltransferase: H3309_00290, H3309_07335, H3309_08475, H3309_16270, H3309_16700.
* 5-Hydroxykynurenamine => 4,6-Dihydroxyquinoline. 5-Hydroxykynurenamine + H2O + Oxygen <=> 4,6-Dihydroxyquinoline + Ammonia + Hydrogen peroxide + H2O (R04908, EC 1.4.3.4). Catalysed by monoamine oxidase: H3309_02750.
* Serotonin => 5-Hydroxyindoleacetaldehyde. Serotonin + H2O + Oxygen <=> 5-Hydroxyindoleacetaldehyde + Ammonia + Hydrogen peroxide (R02908, EC 1.4.3.4). Catalysed by monoamine oxidase: H3309_02750.
* 5-Hydroxyindoleacetaldehyde => 5-Hydroxyindoleacetate. 5-Hydroxyindoleacetaldehyde + NAD+ + H2O <=> 5-Hydroxyindoleacetate + H+ + NADH (R04903, EC 1.2.1.3). Catalysed by aldehyde dehydrogenase (NAD+): H3309_11305.
* Tryptamine => Indole-3-acetaldehyde. Tryptamine + H2O + Oxygen <=> Indole-3-acetaldehyde + Ammonia + Hydrogen peroxide (R02173, EC 1.4.3.4). Catalysed by monoamine oxidase: H3309_02750.

The pathway described above: Tryptophan metabolism - Sandaracinobacteroides saxicola
KEGG pathway sand00380
Class: Metabolism > Amino acid metabolism
